A KEGG organism pathway
Organism: Aspergillus clavatus (Eukaryotes > Fungi > Ascomycetes > Eurotiomycetes)
Genes are placed on KEGG's reference pathway by orthology. The organism may not use every step.

[Genes]
ACLA_024240: RNA export mediator Gle1, putative [K18723]
ACLA_094520: ATP dependent RNA helicase (Dbp5), putative [K18655; EC 5.6.2.7]
ACLA_026450: nuclear pore complex protein (SonA), putative [K14298]
ACLA_050170: nucleoporin SONB, putative [K14297]
ACLA_035640: ran GTPase activating protein 1 (RNA1 protein) [K14319]
ACLA_046110: SUMO conjugating enzyme (UbcI), putative [K10577]
ACLA_025140: hypothetical protein [K14303]
ACLA_045400: nuclear pore complex subunit (SEC13), putative [K14004]
ACLA_024650: nuclear pore complex protein Nup107, putative [K14301]
ACLA_045100: Nup133 nucleoporin, putative [K14300]
ACLA_070200: nuclear pore protein (SEH1), putative [K14299]
ACLA_092650: hypothetical protein [K25129]
ACLA_091210: nucleoporin Nsp1, putative [K14306]
ACLA_084460: nucleoporin NUP49/NSP49, putative [K14307]
ACLA_023180: nucleoporin, putative [K14308]
ACLA_015710: nuclear pore complex subunit Nup192, putative [K14310]
ACLA_022370: nucleoporin (Nup184), putative [K14311]
ACLA_007710: non-repetitive nucleoporin, putative [K14312]
ACLA_053620: nuclear pore protein (Nic96), putative [K14309]
ACLA_046410: hypothetical protein [K14315]
ACLA_033510: nuclear envelope pore membrane protein, putative [K18725]
ACLA_011040: nuclear pore complex component, putative [K18724]
ACLA_007070: hypothetical protein [K20724]
ACLA_086370: filament-forming protein (Tpr/p270), putative [K09291]
ACLA_075060: karyopherin alpha subunit, putative [K15042]
ACLA_019650: importin beta-1 subunit [K14293]
ACLA_019460: importin beta-2 subunit, putative [K18752]
ACLA_007660: mRNA transport regulator (Mtr10), putative [K15436]
ACLA_081990: importin beta-4 subunit, putative [K20221]
ACLA_027780: importin beta-3 subunit, putative [K20222]
ACLA_069050: nonsense-mediated mRNA decay protein (Nmd5), putative [K20223]
ACLA_074830: importin beta-5 subunit, putative [K20224]
ACLA_031030: importin 11, putative [K25201]
ACLA_026800: exportin KapK [K14290]
ACLA_096340: chromosome segregation protein Cse1, putative [K18423]
ACLA_012880: tRNA exportin, putative [K14288]
ACLA_036760: Karyopherin, putative [K14289]
ACLA_004090: RAN small monomeric GTPase (Ran), putative [K07936]
ACLA_086550: GTP-binding nuclear protein Ran, putative [K07936]
ACLA_028450: translation elongation factor EF-1 alpha subunit, putative [K03231]
ACLA_095410: cap binding protein [K12882]
ACLA_080400: small subunit of nuclear cap-binding protein complex [K12883]
ACLA_075660: 60S ribosomal export protein NMD3 [K07562]
ACLA_091280: RNA binding protein (Rbm8A), putative [K12876]
ACLA_024550: Mago nashi domain protein [K12877]
ACLA_002740: eukaryotic translation initiation factor eIF-4A subunit, putative [K13025; EC 5.6.2.7]
ACLA_018510: Sin3-associated polypeptide Sap18, putative [K14324]
ACLA_053550: hypothetical protein [K14325]
ACLA_012210: RNA binding protein, putative [K12881]
ACLA_016900: RNA binding domain protein [K12881]
ACLA_022410: regulator of nonsense transcripts, putative [K14326; EC 5.6.2.5, 5.6.2.3]
ACLA_007120: nonsense-mediated mRNA decay factor (Upf2), putative [K14327]
ACLA_085130: nonsense-mediated mRNA decay protein Upf3, putative [K14328]
ACLA_029550: mRNA export factor mex67 [K14284]
ACLA_047200: Nuclear transport factor 2 (NTF2) domain protein [K14285]
ACLA_097850: ATP dependent RNA helicase (Sub2), putative [K12812; EC 5.6.2.7]
ACLA_036080: PWI domain mRNA processing protein, putative [K13171]
ACLA_082240: RNA binding protein Pym, putative [K14294]
ACLA_054040: nuclear matrix protein [K12878]
ACLA_010440: nucleoside-diphosphate-sugar epimerase, putative [K12879]
ACLA_088970: hypothetical protein [K13174]
ACLA_051190: WD repeat-containing protein [K12880]

The pathway described above: Nucleocytoplasmic transport - Aspergillus clavatus
KEGG pathway act03013
Class: Genetic Information Processing > Translation
